A KEGG organism pathway
Organism: Nitrosomonas ureae (Prokaryotes > Bacteria > Betaproteobacteria > Nitrosomonas)
Derived from the reference map by orthology, which does not show that the pathway is active here.

Genes
  ATY38_05230: endonuclease III [K10773; EC 3.2.2.-, 4.2.99.18]
  ATY38_15065: A/G-specific adenine glycosylase [K03575; EC 3.2.2.31]
  ATY38_13530: 5-hydroxymethyluracil DNA glycosylase [K10563; EC 3.2.2.23, 4.2.99.18]
  ATY38_10640: 3-methyladenine DNA glycosylase 2 [K01247; EC 3.2.2.21]
  ATY38_04860: DNA-3-methyladenine glycosylase [K01247; EC 3.2.2.21]
  ATY38_00945: SPO1 DNA polymerase [K21929; EC 3.2.2.27]
  ATY38_02085: DNA polymerase III [K21929; EC 3.2.2.27]
  ATY38_11165: exodeoxyribonuclease III [K01142; EC 3.1.11.2]
  ATY38_10165: DNA-(apurinic or apyrimidinic site) lyase [K01142; EC 3.1.11.2]
  ATY38_08330: DNA polymerase I [K02335; EC 2.7.7.7]
  ATY38_03355: single-stranded-DNA-specific exonuclease RecJ [K07462; EC 3.1.-.-]
  ligA (ATY38_00495): aromatic ring-opening dioxygenase LigA [K01972; EC 6.5.1.2]

This pathway is Base excision repair - Nitrosomonas ureae.
KEGG pathway nur03410
Class: Genetic Information Processing > Replication and repair

Base excision repair (BER) is the predominant DNA damage repair pathway for the processing of small base lesions, derived from oxidation and alkylation damages. BER is normally defined as DNA repair initiated by lesion-specific DNA glycosylases and completed by either of the two sub-pathways: short-patch BER where only one nucleotide is replaced and long-patch BER where 2-13 nucleotides are replaced. Each sub-pathway of BER relies on the formation of protein complexes that assemble at the site of the DNA lesion and facilitate repair in a coordinated fashion. This process of complex formation appears to provide an increase in specificity and efficiency to the BER pathway, thereby facilitating the maintenance of genome integrity by preventing the accumulation of highly toxic repair intermediates.
